linoleate biosynthesis I (plants)

Organism: Capsicum annuum
Source: CannuumCyc enzyme list, placed on PMN pathways by enzyme name (computationally predicted pathway/genome database)

Steps:
1. oleoyl-CoA + a glycerolipid <=> a [glycerolipid]-oleate + coenzyme A (EC 2.3.1.23; RXN-9670)
   no enzyme is linked to this step in the database
2. a [glycerolipid]-oleate + 2 reduced ferredoxin [iron-sulfur] cluster + dioxygen + 2 H+ => a [glycerolipid]-linoleate + 2 oxidized ferredoxin [iron-sulfur] cluster + 2 H2O (EC 1.14.19.23; RXN-16036)
   no enzyme is linked to this step in the database
3. a [glycerolipid]-oleate + 2 ferrocytochrome b5 + dioxygen + 2 H+ => a [glycerolipid]-linoleate + 2 ferricytochrome b5 + 2 H2O (EC 1.14.19.22; RXN-9669)
   enzyme: oleoyl-lipid 12-desaturase, encoded by CA12g10470, CA12g22570, CA12g22580, CA12g22610, CA12g22620, CA12g22630, CA01g27640, CA07g02040, CA08g04180
   follows step 1
4. a [glycerolipid]-linoleate + coenzyme A => linoleoyl-CoA + a glycerolipid (EC 2.3.1.23; RXN-16045)
   no enzyme is linked to this step in the database
   follows step 2

Genes (9): CA12g10470, CA12g22570, CA12g22580, CA12g22610, CA12g22620, CA12g22630, CA01g27640, CA07g02040, CA08g04180

Identifier: PWY-5995
Pathway class: Linoleate Biosynthesis
Linked pathways: oleoyl-CoA -> oleate biosynthesis I (plants); a [glycerolipid]-linoleate -> α-linolenate biosynthesis I (plants and red algae)
Evidence in the reference record: curator inference

Summary (from the reference record of this pathway):
Linoleate (18:2) is a polyunsaturated fatty acid that is abundant in many vegetable oils, especially safflower and sunflower oils. It is an essential dietary requirement for all mammals that lack the delta12 desaturase that produces it. Linolenate (18:3), a further desaturated form from linoleate is the precursor of plant hormone jasmonic acids. Linoleate is derived from oleate (18:1). The second double bound was inserted after oleate is attached to lipids (see glycolipid desaturation, phospholipid desaturation). As depicted here, free oleate after released from oleoyl-[acp], is activated as oleoyl-CoA. Oleoyl-CoA is then incorporated into lipids and is further desaturated to linoleoyl groups.
